One subsystem of Path2Models BMID000000141731, a genome-scale metabolic model of Plasmodium berghei (strain Anka): 23 reactions and 28 genes.
The model assigns no subsystems; reactions are grouped by the KEGG pathway of their KEGG reaction, so a group may be only a fragment of its pathway. Arrows are two-way because the pipeline did not curate directions.

1. CDP-diacylglycerol:myo-inositol 3-phosphatidyltransferase, EC 2.7.8.11
   H(+) + CMP + a 1-phosphatidyl-1D-myo-inositol <=> myo-inositol + a CDP-diacylglycerol  (intracellular)
   Genes: PB106639_00_0 or MetaCyc_PB106639_00_0_MONOMER

2. CTP:phosphatidate cytidyltransferase, EC 2.7.7.41
   H(+) + diphosphate(3-) + a CDP-diacylglycerol <=> H(+) + a 1,2-diacylglycerol-3-phosphate + CTP(3-)  (intracellular)
   Genes: PB001208_02_0 or MetaCyc_PB001208_02_0_MONOMER

3. 1,2-diacyl-sn-glycerol 3-phosphate phosphohydrolase, EC 3.1.3.4, 3.1.3.81
   1,2-diacyl-sn-glycerol + phosphate <=> a 1,2-diacylglycerol-3-phosphate + H2O  (intracellular)
   Genes: PB001069_03_0 or PB000478_02_0 or PB000599_03_0

4. ATP:1,2-diacylglycerol 3-phosphotransferase, EC 2.7.1.107
   H(+) + a 1,2-diacylglycerol-3-phosphate + ADP <=> ATP + 1,2-diacyl-sn-glycerol  (intracellular)
   Genes: PB000478_02_0 or PB000599_03_0 or PB001069_03_0 or MetaCyc_PB000599_03_0_MONOMER or MetaCyc_PB000478_02_0_MONOMER

5. CDPethanolamine:1,2-diacylglycerol ethanolaminephosphotransferase, EC 2.7.8.1
   H(+) + CMP + sn-glycero-3-phosphoethanolamine zwitterion <=> CDP-ethanolamine(1-) + 1,2-diacyl-sn-glycerol  (intracellular)
   Genes: PB300434_00_0 or MetaCyc_PB300434_00_0_MONOMER

6. CTP:1,2-diacyl-sn-glycerol 3-phosphotransferase, EC 2.7.1.174
   H(+) + a 1,2-diacylglycerol-3-phosphate + CDP <=> 1,2-diacyl-sn-glycerol + CTP(3-)  (intracellular)
   Genes: PB000478_02_0 or PB000599_03_0 or PB001069_03_0

7. CDP-choline:1,2-diacyl-sn-glycerol cholinephosphotransferase, EC 2.7.8.2
   H(+) + a 1,2-diacyl-sn-glycero-3-phosphocholine + CMP <=> CDP-choline(1-) + 1,2-diacyl-sn-glycerol  (intracellular)

8. CTP:choline-phosphate cytidylyltransferase, EC 2.7.7.15
   H(+) + choline phosphate + CTP(3-) <=> H(+) + diphosphate(3-) + CDP-choline(1-)  (intracellular)
   Genes: PB000823_02_0 or MetaCyc_PB000823_02_0_MONOMER

9. CTP:ethanolamine-phosphate cytidylyltransferase, EC 2.7.7.14
   H(+) + diphosphate(3-) + CDP-ethanolamine(1-) <=> H(+) + phosphoethanolamine + CTP(3-)  (intracellular)
   Genes: PB000900_02_0 or MetaCyc_PB000900_02_0_MONOMER

10. Phosphatidylcholine phosphatidohydrolase, EC 3.1.4.4
   H(+) + a 1,2-diacylglycerol-3-phosphate + choline <=> a 1,2-diacyl-sn-glycero-3-phosphocholine + H2O  (intracellular)

11. acyl-CoA:1-acyl-sn-glycerol-3-phosphate 2-O-acyltransferase, EC 2.3.1.51
   a 1,2-diacylglycerol-3-phosphate + CoA <=> 1-acyl-sn-glycerol 3-phosphate + acyl-CoA  (intracellular)
   Genes: MetaCyc_PB000910_02_0_MONOMER

12. acyl-CoA:sn-glycerol-3-phosphate 1-O-acyltransferase, EC 2.3.1.15
   CoA + 1-acyl-sn-glycerol 3-phosphate <=> acyl-CoA + sn-glycerol 3-phosphate(2-)  (intracellular)
   Genes: PB001347_02_0 or MetaCyc_PB001347_02_0_MONOMER

13. sn-Glycerol-3-phosphate:NAD+ 2-oxidoreductase, EC 1.1.1.261, 1.1.1.8, 1.1.1.94
   H(+) + NADH(2-) + glycerone phosphate <=> sn-glycerol 3-phosphate(2-) + NAD(+)  (intracellular)
   Genes: PB000629_01_0 or PB001193_02_0

14. sn-Glycerol-3-phosphate:(acceptor) 2-oxidoreductase, EC 1.1.5.3, 1.1.99.5
   H(+) + sn-glycerol 3-phosphate(2-) + FAD <=> H(+) + FADH2 + glycerone phosphate  (intracellular)
   Genes: PB001022_02_0

15. sn-Glycerol-3-phosphate:NADP+ 2-oxidoreductase, EC 1.1.1.261, 1.1.1.94
   H(+) + NADPH + glycerone phosphate <=> NADP(+) + sn-glycerol 3-phosphate(2-)  (intracellular)

16. CDP-diacylglycerol:sn-glycerol-3-phosphate 3-phosphatidyltransferase, EC 2.7.8.5
   H(+) + CMP + 3-(3-sn-phosphatidyl)-sn-glycerol 1-phosphate <=> a CDP-diacylglycerol + sn-glycerol 3-phosphate(2-)  (intracellular)
   Genes: PB000244_00_0 or MetaCyc_PB000244_00_0_MONOMER

17. CDP-diacylglycerol:L-serine 3-phosphatidyltransferase, EC 2.7.8.8
   H(+) + CMP + 3-sn-phosphatidyl-L-serine <=> a CDP-diacylglycerol + L-serine  (intracellular)
   Genes: MetaCyc_PB403205_00_0_MONOMER

18. L-1-phosphatidylethanolamine:L-serine phosphatidyltransferase, EC 2.7.8.29
   ethanolamine + 3-sn-phosphatidyl-L-serine <=> sn-glycero-3-phosphoethanolamine zwitterion + L-serine  (intracellular)
   Genes: PB001578_02_0

19. Phsophatidyl-L-serine carboxy-lyase, EC 4.1.1.65
   H(+) + 3-sn-phosphatidyl-L-serine <=> CO(2) + sn-glycero-3-phosphoethanolamine zwitterion  (intracellular)
   Genes: PB001578_02_0 or MetaCyc_PB001578_02_0_MONOMER

20. Phosphatidylglycerophosphate phosphohydrolase, EC 3.1.3.27
   H2O + 3-(3-sn-phosphatidyl)-sn-glycerol 1-phosphate <=> sn-glycerol 3-phosphate(2-) + phosphate  (intracellular)

21. R07390, EC 2.7.8.-
   alditol + a cardiolipin <=> 2 sn-glycerol 3-phosphate(2-)  (intracellular)

22. ATP:choline phosphotransferase, EC 2.7.1.32
   H(+) + choline phosphate + ADP <=> ATP + choline  (intracellular)
   Genes: PB000638_02_0 or MetaCyc_PB000638_02_0_MONOMER

23. Phosphocholine phosphohydrolase, EC 2.7.7.15, 3.1.3.75
   H2O + choline phosphate <=> phosphate + choline  (intracellular)
   Genes: PB000638_02_0

Genes: PB001069_03_0, PB000478_02_0, PB000599_03_0, PB001347_02_0, MetaCyc_PB001347_02_0_MONOMER, MetaCyc_PB000599_03_0_MONOMER, MetaCyc_PB000478_02_0_MONOMER, PB106639_00_0, MetaCyc_PB106639_00_0_MONOMER, PB000823_02_0, MetaCyc_PB000823_02_0_MONOMER, PB000638_02_0, MetaCyc_PB000638_02_0_MONOMER, PB000900_02_0, MetaCyc_PB000900_02_0_MONOMER, PB000629_01_0, PB001193_02_0, PB001022_02_0, PB300434_00_0, MetaCyc_PB300434_00_0_MONOMER, PB001208_02_0, MetaCyc_PB001208_02_0_MONOMER, PB001578_02_0, MetaCyc_PB001578_02_0_MONOMER, PB000244_00_0, MetaCyc_PB000244_00_0_MONOMER, MetaCyc_PB403205_00_0_MONOMER, MetaCyc_PB000910_02_0_MONOMER

Subsystem: Glycerophospholipid metabolism